One subsystem of Gut microbiome atlas model msp_1460, a genome-scale metabolic model of Clostridia bacterium CIM:MAG 611 (metagenomic species pangenome msp_1460): 11 reactions.
The model file names no subsystems; reactions are grouped by the subsystem or pathway that their identifiers have in BiGG, VMH, KEGG or MetaCyc, so a group may be only a fragment of its pathway.

reaction | equation | compartment | EC | gene rule | PMID
5-Aminolevulinate hydro-lyase(adding 5-aminolevulinate and | 2 5-Aminolevulinate => 2 H2O + H+ + Porphobilinogen | cytosol | 4.2.1.24 | - | -
Porphobilinogen ammonia-lyase (polymerizing) | H2O + 4 Porphobilinogen => 4 NH3 + Hydroxymethylbilane | cytosol | 2.5.1.61, 4.3.1.8 | - | -
Hydroxymethylbilane hydro-lyase(cyclizing) | Hydroxymethylbilane <=> H2O + UroporphyrinogenIII | cytosol | 4.2.1.75 | - | -
Fe(II):oxygen oxidoreductase | O2 + 4 H+ + 4 Fe2+ => 2 H2O + 4 fe3 | cytosol | 1.16.3.1 | - | -
Protoporphyrin ferro-lyase | Protoporphyrin + Fe2+ => Heme + 2 H+ | cytosol | 4.99.1.1 | - | -
(S)-4-Amino-5-oxopentanoate 4,5-aminomutase | 5-Aminolevulinate <=> L-Glutamate1-semialdehyde | cytosol | 5.4.3.8 | - | -
L-glutamate-semialdehyde: NADP+ | NADPH + H+ + L-Glutamyl-tRNA-Glu <=> NADP + L-Glutamate1-semialdehyde + tRNA-Glu | cytosol | 1.2.1.70 | - | -
L-Glutamate:tRNA(Glu) ligase (AMP-forming) | ATP + L-Glutamate + H+ + tRNA-Glu => PPi + AMP + L-Glutamyl-tRNA-Glu | cytosol | 6.1.1.17, 6.1.1.24 | - | -
alpha-ribazole 5-phosphate phosphatase | H2O + alpha-Ribazole 5'-phosphate => Phosphate + H+ + alpha-Ribazole | cytosol | 3.1.3.73 | - | -
coproporphyrinogen-III:S-adenosyl-L-methionine | 2 S-Adenosyl-L-methionine + CoproporphyrinogenIII <=> 2 CO2 + 2 L-Methionine + ProtoporphyrinogenIX + 2 5'-Deoxyadenosine | cytosol | 1.3.99.22 | - | -
cob(II)yrinic acid-a,c-diamide:FMN oxidoreductase | FMNH2 + 2 Cob(II)yrinate diamide => FMN + 2 H+ + 2 Cob(I)yrinate diamide | cytosol | 1.16.8.1 | - | -

Subsystem: Porphyrin and chlorophyll metabolism